AGORA2 Paraprevotella xylaniphila YIT 11841: Glutamate metabolism
Organism: Paraprevotella xylaniphila YIT 11841
7 reactions and 14 genes.
Reactions are grouped by the subsystem they have in other AGORA2 strains.

1. glutamate racemase (GLUR), EC 5.1.1.3
   D-Glutamate <=> L-glutamate  (cytoplasm)
   Genes: 762982.3.1189.peg
   MetaNetX MNXR31606

2. Glutamine Synthetase (GLNS), EC 6.3.1.2
   ATP + L-glutamate + Ammonium => ADP + L-glutamine + H+ + phosphate  (cytoplasm)
   Genes: 762982.3.138_19.peg or 762982.3.1699_19.peg
   Rhea 16172; KEGG R00253; MetaNetX MNXR100024

3. L-Glutamate:NADP+ oxidoreductase (transaminating) (GLUOX), EC 1.4.1.13
   2 L-glutamate + NADP+ <=> 2-Oxoglutarate + L-glutamine + H+ + NADPH  (cytoplasm)
   Genes: (g.3278.peg.1164 or g.3278.peg.2297) and g.3278.peg.1777
   MetaNetX MNXR31609

4. glutamate dehydrogenase (NADP) (GLUDy), EC 1.4.1.4
   L-glutamate + H2O + NADP+ <=> 2-Oxoglutarate + H+ + NADPH + Ammonium  (cytoplasm)
   Genes: 762982.3.298_8.peg or 762982.3.307_6_8.peg
   MetaNetX MNXR82980

5. glutamate synthase (NADH2) (GLUSx), EC 1.4.1.13
   2-Oxoglutarate + L-glutamine + H+ + NADH => 2 L-glutamate + NAD+  (cytoplasm)
   Genes: 762982.3.2215_1.peg or 762982.3.2216_2.peg or 762982.3.2952_2.peg
   MetaNetX MNXR31608

6. glutamate dehydrogenase (NAD) (GLUDxi), EC 1.4.1.4
   L-glutamate + H2O + NAD+ => 2-Oxoglutarate + H+ + NADH + Ammonium  (cytoplasm)
   Genes: 762982.3.307_6_8.peg
   MetaNetX MNXR82979

7. glutamate synthase (NADPH) (GLUSy), EC 1.4.1.13
   2-Oxoglutarate + L-glutamine + H+ + NADPH => 2 L-glutamate + NADP+  (cytoplasm)
   Genes: 762982.3.peg.2215 or 762982.3.peg.2216 or 762982.3.peg.2952